Glutathione biosynthesis in Fusarium pseudocircinatum

Class: Sulfur metabolism. Proteins placed by automatic annotation (unreviewed entries).

Sub-pathway: glutathione from L-cysteine and L-glutamate
Step 1 of 2: glutamate--cysteine ligase (EC 6.3.2.2). Genes: FPCIR_8736 (A0A8H5L430)
  L-cysteine + L-glutamate + ATP = gamma-L-glutamyl-L-cysteine + ADP + phosphate + H(+) [RHEA:13285]
Step 2 of 2: glutathione synthase (EC 6.3.2.3). Genes: FPCIR_7334 (A0A8H5L7X0)
  gamma-L-glutamyl-L-cysteine + glycine + ATP = glutathione + ADP + phosphate + H(+) [RHEA:13557]

Not placed at a step:
Other members. Genes: FPCIR_7684 (A0A8H5L686)
